Glyoxylate and dicarboxylate metabolism - Mycobacterium vicinigordonae
KEGG pathway mgor00630
Organism: Mycobacterium vicinigordonae (Prokaryotes > Bacteria > Actinomycetota > Mycobacterium)
Projected from a reference pathway through KEGG orthologs, so not all of it need apply to this organism.
Class: Metabolism > Carbohydrate metabolism

Glyoxylate cycle (module M00012, complete in this genome)
1) Acetyl-CoA + Oxaloacetate <=> Citrate. Citrate + CoA <=> Acetyl-CoA + H2O + Oxaloacetate (R00351, EC 2.3.3.1, 2.3.3.5). Catalysed by citrate synthase: H0P51_23770, H0P51_23795; 2-methylcitrate synthase: H0P51_22085.
2) Citrate <=> cis-Aconitate. Citrate <=> cis-Aconitate + H2O (R01325, EC 4.2.1.3). Catalysed by aconitate hydratase A / 2-methylisocitrate dehydratase: acnA (H0P51_12370).
3) cis-Aconitate <=> Isocitrate. Isocitrate <=> cis-Aconitate + H2O (R01900, EC 4.2.1.3). Catalysed by aconitate hydratase A / 2-methylisocitrate dehydratase: acnA.
4) Isocitrate => Glyoxylate. Isocitrate <=> Succinate + Glyoxylate (R00479, EC 4.1.3.1). Catalysed by isocitrate/methylisocitrate lyase: aceA (H0P51_04045), H0P51_15215.
5) Acetyl-CoA + Glyoxylate <=> (S)-Malate. (S)-Malate + CoA <=> Acetyl-CoA + H2O + Glyoxylate (R00472, EC 2.3.3.9). Catalysed by malate synthase: H0P51_14735.
6) (S)-Malate <=> Oxaloacetate. (S)-Malate + NAD+ <=> Oxaloacetate + NADH + H+ (R00342, EC 1.1.1.37). Catalysed by malate dehydrogenase: H0P51_21245.

Propanoyl-CoA metabolism, propanoyl-CoA => succinyl-CoA (module M00741, complete in this genome)
1) Propanoyl-CoA => (S)-Methylmalonyl-CoA. ATP + Propanoyl-CoA + HCO3- <=> ADP + Orthophosphate + (S)-Methylmalonyl-CoA (R01859, EC 6.4.1.3). Catalysed by acetyl-CoA/propionyl-CoA/long-chain acyl-CoA carboxylase, biotin carboxylase, biotin carboxyl carrier protein: H0P51_06180; acetyl-CoA/propionyl-CoA carboxylase carboxyl transferase subunit: H0P51_17370; propionyl-CoA/long-chain acyl-CoA carboxylase carboxyl transferase subunit: H0P51_06210; acyl-CoA carboxylase epsilon subunit: H0P51_06205.
2) (S)-Methylmalonyl-CoA => (R)-Methylmalonyl-CoA. (R)-Methylmalonyl-CoA <=> (S)-Methylmalonyl-CoA (R02765, EC 5.1.99.1). Catalysed by methylmalonyl-CoA/ethylmalonyl-CoA epimerase: mce (H0P51_20320).
3) (R)-Methylmalonyl-CoA <=> Succinyl-CoA (R00833, EC 5.4.99.2). Catalysed by methylmalonyl-CoA mutase: mutA (H0P51_12465), scpA (H0P51_12470); methylmalonyl-CoA mutase, N-terminal domain: H0P51_24655; methylmalonyl-CoA mutase, C-terminal domain: H0P51_24650.

Further reactions
  Acetyl-CoA => Acetoacetyl-CoA. 2 Acetyl-CoA <=> CoA + Acetoacetyl-CoA (R00238, EC 2.3.1.16, 2.3.1.9). Catalysed by acetyl-CoA C-acetyltransferase: H0P51_02865, H0P51_04705, H0P51_07215, H0P51_09560, H0P51_13600, H0P51_14855, H0P51_20030, H0P51_20180, H0P51_20315, H0P51_22390, H0P51_23365, H0P51_23665, H0P51_23965, H0P51_25525, H0P51_28040.
  (2S)-Ethylmalonyl-CoA <=> (2R)-Ethylmalonyl-CoA (R09979, EC 5.1.99.1). Catalysed by methylmalonyl-CoA/ethylmalonyl-CoA epimerase: mce.
  2-Phosphoglycolate => Glycolate. 2-Phosphoglycolate + H2O <=> Glycolate + Orthophosphate (R01334, EC 3.1.3.18). Catalysed by phosphoglycolate phosphatase: H0P51_17220.
  Glycolate + Oxygen <=> Glyoxylate + Hydrogen peroxide (R00475, EC 1.1.3.15). Catalysed by glycolate dehydrogenase FAD-linked subunit: H0P51_17565, H0P51_20935.
  Hydrogen peroxide => Oxygen. 2 Hydrogen peroxide <=> Oxygen + 2 H2O (R00009, EC 1.11.1.6). Catalysed by catalase: H0P51_04670, H0P51_24440, H0P51_26695.
  Glycine => L-Serine. 5,10-Methylenetetrahydrofolate + Glycine + H2O <=> Tetrahydrofolate + L-Serine (R00945, EC 2.1.2.1). Catalysed by glycine hydroxymethyltransferase: H0P51_22300.
  Glycine => Ammonia. Glycine + Tetrahydrofolate + NAD+ <=> 5,10-Methylenetetrahydrofolate + Ammonia + CO2 + NADH + H+ (R01221, EC 1.4.1.27). Catalysed by glycine cleavage system P protein (glycine dehydrogenase): gcvP (H0P51_14725); dihydrolipoyl dehydrogenase: lpdA (H0P51_04020), lpdA (H0P51_10300); glycine cleavage system T protein (aminomethyltransferase): gcvT (H0P51_17075); glycine cleavage system H protein: gcvH (H0P51_14700).
  Formate <=> CO2. Formate + NAD+ <=> H+ + CO2 + NADH (R00519, EC 1.17.1.9). Catalysed by formate dehydrogenase: H0P51_02820, H0P51_04665; formate dehydrogenase major subunit: H0P51_01010, H0P51_01015; formate dehydrogenase iron-sulfur subunit: H0P51_01020.
  Oxalyl-CoA => Formyl-CoA. Oxalyl-CoA <=> Formyl-CoA + CO2 (R01908, EC 4.1.1.8). Catalysed by oxalyl-CoA decarboxylase: oxc (H0P51_01645).
  2-Oxoglutarate + Glyoxylate => 2-Hydroxy-3-oxoadipate. 2-Hydroxy-3-oxoadipate + CO2 <=> 2-Oxoglutarate + Glyoxylate (R00474, EC 2.2.1.5). Catalysed by multifunctional 2-oxoglutarate metabolism enzyme: H0P51_20995.
  Glycolate => Glyoxylate. Glycolate + Acceptor <=> Glyoxylate + Reduced acceptor (R00476, EC 1.1.99.14). Catalysed by glycolate dehydrogenase FAD-linked subunit: H0P51_17565, H0P51_20935.
  L-Glutamate => L-Glutamine. ATP + L-Glutamate + Ammonia <=> ADP + Orthophosphate + L-Glutamine (R00253, EC 6.3.1.2). Catalysed by glutamine synthetase: H0P51_10385, H0P51_14960, glnA (H0P51_17145), H0P51_17165.
  D-Glycerate => 2-Phospho-D-glycerate. D-Glycerate + ATP <=> 2-Phospho-D-glycerate + ADP (R08572, EC 2.7.1.165). Catalysed by glycerate 2-kinase: H0P51_17045.
  Acetate => Acetyl-CoA. ATP + Acetate + CoA <=> AMP + Diphosphate + Acetyl-CoA (R00235, EC 6.2.1.1). Catalysed by acetyl-CoA synthetase: acs (H0P51_26315).
  N-Formylderivatives => Formate. 10-Formyltetrahydrofolate + H2O <=> Formate + Tetrahydrofolate (R00944, EC 3.5.1.10). Catalysed by formyltetrahydrofolate deformylase: purU (H0P51_09895).

Modules complete in this genome
  Glyoxylate cycle (M00012)
  Propanoyl-CoA metabolism, propanoyl-CoA => succinyl-CoA (M00741)
  Glycine cleavage system (M00621)
